Organism: Homo sapiens

Components:
1. SCRN1 (Secernin-1, UniProt Q12765)
2. LACTB2 (Endoribonuclease LACTB2, UniProt Q53H82)

hu.MAP: huMAP3_05140.1
Evidence: machine learning method evidence used in automatic assertion (ECO:0008004)

Complex: Predicted complex LACTB2-SCRN1
Complex Portal accession: CPX-12596